A KEGG organism pathway
Organism: Portunus trituberculatus (swimming crab) (Eukaryotes > Animals > other Arthropods > Crustaceans)
Genes are placed on KEGG's reference pathway by orthology. The organism may not use every step.

Reaction sequence 1 (genes listed for only part of it):
(1) 4-Hydroxybenzoate + all-trans-Polyprenyl diphosphate => 4-Hydroxy-3-polyprenylbenzoate. all-trans-Polyprenyl diphosphate + 4-Hydroxybenzoate <=> 4-Hydroxy-3-polyprenylbenzoate + Diphosphate (R05000, EC 2.5.1.39). Catalysed by 4-hydroxybenzoate polyprenyltransferase: Coq2 (123508754).
(2) 4-Hydroxy-3-polyprenylbenzoate => 3,4-Dihydroxy-5-polyprenylbenzoate. 4-Hydroxy-3-polyprenylbenzoate + 2 Reduced [2Fe-2S] ferredoxin + Oxygen + 2 H+ <=> 3,4-Dihydroxy-5-polyprenylbenzoate + 2 Oxidized [2Fe-2S] ferredoxin + H2O (R08770, EC 1.14.15.45). Catalysed by 4-hydroxy-3-polyprenylbenzoate 5-hydroxylase / 2-methoxy-6-polyprenylphenol 4-hydroxylase: Coq6 (123506090).
(3) 3,4-Dihydroxy-5-polyprenylbenzoate => 3-Methoxy-4-hydroxy-5-polyprenylbenzoate. 3,4-Dihydroxy-5-polyprenylbenzoate + S-Adenosyl-L-methionine <=> 3-Methoxy-4-hydroxy-5-polyprenylbenzoate + S-Adenosyl-L-homocysteine (R08771, EC 2.1.1.114). Catalysed by polyprenyldihydroxybenzoate methyltransferase / 3-demethylubiquinol 3-O-methyltransferase: 123517123.
(4) 3-Methoxy-4-hydroxy-5-polyprenylbenzoate => 2-Polyprenyl-6-methoxyphenol. 3-Methoxy-4-hydroxy-5-polyprenylbenzoate <=> 2-Polyprenyl-6-methoxyphenol + CO2 (R08772, EC 4.1.1.130). Catalysed by 4-hydroxy-3-methoxy-5-polyprenylbenzoate decarboxylase: Coq4 (123513690).
(5) 2-Polyprenyl-6-methoxyphenol => 2-Methoxy-6-all-trans-polyprenyl-1,4-benzoquinol. 2-Polyprenyl-6-methoxyphenol + 2 Reduced [2Fe-2S] ferredoxin + Oxygen + 2 H+ <=> 2-Methoxy-6-all-trans-polyprenyl-1,4-benzoquinol + 2 Oxidized [2Fe-2S] ferredoxin + H2O (R13426, EC 1.14.15.46). Catalysed by 4-hydroxy-3-polyprenylbenzoate 5-hydroxylase / 2-methoxy-6-polyprenylphenol 4-hydroxylase: Coq6.
(6) 2-Methoxy-6-all-trans-polyprenyl-1,4-benzoquinol => 5-Methoxy-2-methyl-3-(all-trans-polyprenyl)benzene-1,4-diol. S-Adenosyl-L-methionine + 2-Methoxy-6-all-trans-polyprenyl-1,4-benzoquinol <=> S-Adenosyl-L-homocysteine + 5-Methoxy-2-methyl-3-(all-trans-polyprenyl)benzene-1,4-diol (R09737, EC 2.1.1.201). Catalysed by 2-methoxy-6-polyprenyl-1,4-benzoquinol methylase: Coq5 (123501600).
(7) 5-Methoxy-2-methyl-3-(all-trans-polyprenyl)benzene-1,4-diol <=> 2-Polyprenyl-3-methyl-6-methoxy-1,4-benzoquinone. Reaction R13456. No gene is listed for this step.
(8) 2-Polyprenyl-3-methyl-6-methoxy-1,4-benzoquinone => 2-Polyprenyl-3-methyl-5-hydroxy-6-methoxy-1,4-benzoquinone. 2-Polyprenyl-3-methyl-6-methoxy-1,4-benzoquinone + NADH + Oxygen <=> 2-Polyprenyl-3-methyl-5-hydroxy-6-methoxy-1,4-benzoquinone + NAD+ + H2O (R13408, EC 1.14.13.253). Catalysed by 3-demethoxyubiquinone 3-hydroxylase (NADH): Coq7 (123507437).
(9) 2-Polyprenyl-3-methyl-5-hydroxy-6-methoxy-1,4-benzoquinone <=> Ubiquinone. 2-Polyprenyl-3-methyl-5-hydroxy-6-methoxy-1,4-benzoquinone + S-Adenosyl-L-methionine <=> Ubiquinone + S-Adenosyl-L-homocysteine (R08781, EC 2.1.1.64). Catalysed by polyprenyldihydroxybenzoate methyltransferase / 3-demethylubiquinol 3-O-methyltransferase: 123517123.

Further reactions:
- 5-Methoxy-2-methyl-3-(all-trans-polyprenyl)benzene-1,4-diol => 3-Demethylubiquinol. 5-Methoxy-2-methyl-3-(all-trans-polyprenyl)benzene-1,4-diol + Reduced acceptor + Oxygen <=> 3-Demethylubiquinol + Acceptor + H2O (R12067, EC 1.14.99.60). Catalysed by 3-demethoxyubiquinol 3-hydroxylase: Coq7.
- Phylloquinol => Vitamin K1 epoxide. Gla protein + Vitamin K1 epoxide + H2O <=> Gla protein precursor + Phylloquinol + CO2 + Oxygen (R05144, EC 4.1.1.90). Catalysed by vitamin K-dependent gamma-carboxylase: 123519942.
- Vitamin K1 epoxide => Phylloquinone. Phylloquinone + Oxidized dithiothreitol + H2O <=> Vitamin K1 epoxide + Dithiothreitol (R03511, EC 1.17.4.4). Catalysed by vitamin-K-epoxide reductase (warfarin-sensitive): Vkor (123518769).
- Links 2-Polyprenyl-3-methyl-6-methoxy-1,4-benzoquinone and 2-Polyprenyl-3-methyl-5-hydroxy-6-methoxy-1,4-benzoquinone. 2-Polyprenyl-3-methyl-6-methoxy-1,4-benzoquinone + Reduced acceptor + Oxygen <=> 2-Polyprenyl-3-methyl-5-hydroxy-6-methoxy-1,4-benzoquinone + Acceptor + H2O (R08775, EC 1.14.13.-). Catalysed by 3-demethoxyubiquinol 3-hydroxylase: Coq7.
- Menaquinol => 2,3-Epoxymenaquinone. 2,3-Epoxymenaquinone + Gla protein + H2O <=> Menaquinol + Gla protein precursor + CO2 + Oxygen (R09991, EC 4.1.1.90). Catalysed by vitamin K-dependent gamma-carboxylase: 123519942.
- 2,3-Epoxymenaquinone => Menaquinone. 2,3-Epoxymenaquinone + Dithiothreitol <=> Menaquinone + Oxidized dithiothreitol + H2O (R09992, EC 1.17.4.4). Catalysed by vitamin-K-epoxide reductase (warfarin-sensitive): Vkor.
- L-Tyrosine => 3-(4-Hydroxyphenyl)pyruvate. L-Tyrosine + 2-Oxoglutarate <=> 3-(4-Hydroxyphenyl)pyruvate + L-Glutamate (R00734, EC 2.6.1.5). Catalysed by tyrosine aminotransferase: Tat (123513899).
- 3-(4-Hydroxyphenyl)pyruvate => Homogentisate. 3-(4-Hydroxyphenyl)pyruvate + Oxygen <=> Homogentisate + CO2 (R02521, EC 1.13.11.27). Catalysed by 4-hydroxyphenylpyruvate dioxygenase: 123517975.
- 4-Coumarate => p-Coumaroyl-CoA. ATP + 4-Coumarate + CoA <=> AMP + Diphosphate + p-Coumaroyl-CoA (R01616, EC 6.2.1.12). Catalysed by 4-coumarate--CoA ligase: 123498728, 123503371.
- 2-Hexaprenyl-3-methyl-5-hydroxy-6-methoxy-1,4-benzoquinone => Ubiquinone. 2-Hexaprenyl-3-methyl-5-hydroxy-6-methoxy-1,4-benzoquinone + S-Adenosyl-L-methionine <=> Ubiquinone-6 + S-Adenosyl-L-homocysteine (R02175, EC 2.1.1.64). Catalysed by polyprenyldihydroxybenzoate methyltransferase / 3-demethylubiquinol 3-O-methyltransferase: 123517123.
- S-Adenosyl-L-methionine + 3-Demethylubiquinone-9 <=> S-Adenosyl-L-homocysteine + Ubiquinone-9 (R07235, EC 2.1.1.64). Catalysed by polyprenyldihydroxybenzoate methyltransferase / 3-demethylubiquinol 3-O-methyltransferase: 123517123.
- 2-Polyprenyl-6-methoxyphenol + Oxygen <=> 2-Polyprenyl-6-methoxy-1,4-benzoquinone + H2O (R08773, EC 1.14.13.-). Catalysed by 4-hydroxy-3-polyprenylbenzoate 5-hydroxylase / 2-methoxy-6-polyprenylphenol 4-hydroxylase: Coq6.
- 2-Polyprenyl-6-methoxy-1,4-benzoquinone + S-Adenosyl-L-methionine <=> 2-Polyprenyl-3-methyl-6-methoxy-1,4-benzoquinone + S-Adenosyl-L-homocysteine (R08774). Catalysed by 2-methoxy-6-polyprenyl-1,4-benzoquinol methylase: Coq5.

This pathway is Ubiquinone and other terpenoid-quinone biosynthesis - Portunus trituberculatus (swimming crab).
KEGG pathway ptru00130
Class: Metabolism > Metabolism of cofactors and vitamins

Ubiquinone (UQ), also called coenzyme Q, and plastoquinone (PQ) are electron carriers in oxidative phosphorylation and photosynthesis, respectively. The quinoid nucleus of ubiquinone is derived from the shikimate pathway; 4-hydroxybenzoate is directly formed from chorismate in bacteria, while it can be formed from either chorismate or tyrosine in yeast. The following biosynthesis of terpenoid moiety involves reactions of prenylation, decarboxylation, and three hydroxylations alternating with three methylations. The order of these reactions are somewhat different between bacteria and yeast. Phylloquinone (vitamin K1), menaquinone (vitamin K2), and tocopherol (vitamin E) are fat-soluble vitamins. Phylloquinone is a compound present in all photosynthetic plants serving as a cofactor for photosystem I-mediated electron transport. Menaquinone is an obligatory component of the electron-transfer pathway in bacteria.

Modules complete in this genome:
- Ubiquinone biosynthesis, eukaryotes, 4-hydroxybenzoate + polyprenyl-PP => ubiquinone (M00128)
